Heme biosynthesis in Rhodovulum sulfidophilum DSM 1374

Genome GCF_001633165.1 (Alphaproteobacteria); 10 of 14 orthologous groups present.

- GlnS, Glutamyl-tRNA synthetase (COG0008; EC 6.1.1.17): A6W98_RS10880 (WP_042461379.1, 470 aa), A6W98_RS12780 (WP_042462038.1, 279 aa), A6W98_RS16555 (WP_042463371.1, 441 aa)
  tRNA(Glu) + L-glutamate + ATP = L-glutamyl-tRNA(Glu) + AMP + diphosphate
- HemB, Delta-aminolevulinic acid dehydratase (porphobilinogen synthase) (COG0113; EC 4.2.1.24): A6W98_RS13095 (WP_042462124.1, 333 aa)
  2 5-aminolevulinate = porphobilinogen + 2 H2O + H(+)
- HemC, Porphobilinogen deaminase (COG0181; EC 2.5.1.61): A6W98_RS05910 (WP_042459077.1, 314 aa)
  4 porphobilinogen + H2O = hydroxymethylbilane + 4 NH4(+)
- HemD, Uroporphyrinogen-III synthase (COG1587; EC 4.2.1.75): A6W98_RS03570 (WP_052677898.1, 240 aa)
  hydroxymethylbilane = uroporphyrinogen III + H2O
- HemE, Uroporphyrinogen-III decarboxylase (COG0407; EC 4.1.1.37): A6W98_RS05905 (WP_042459075.1, 343 aa)
  uroporphyrinogen III + 4 H(+) = coproporphyrinogen III + 4 CO2
- HemF, Coproporphyrinogen III oxidase, oxygen-dependent (COG0408; EC 1.3.3.3): A6W98_RS05895 (WP_042459071.1, 297 aa)
  coproporphyrinogen III + O2 + 2 H(+) = protoporphyrinogen IX + 2 CO2 + 2 H2O
- HemN, Coproporphyrinogen III oxidase, SAM-dependent (COG0635; EC 1.3.98.3): A6W98_RS03360 (WP_042457913.1, 387 aa), A6W98_RS05805 (WP_042459023.1, 451 aa), A6W98_RS06905 (WP_042459559.1, 465 aa)
  coproporphyrinogen III + 2 S-adenosyl-L-methionine = protoporphyrinogen IX + 2 5'-deoxyadenosine + 2 L-methionine + 2 CO2
- HemJ, Protoporphyrinogen oxidase HemJ (COG1981; EC 1.3.99.-): A6W98_RS03395 (WP_042457936.1, 149 aa)
- HemH, Protoheme ferro-lyase (ferrochelatase) (COG0276; EC 4.99.1.1): A6W98_RS03245 (WP_143540815.1, 363 aa)
- CysG2, Siroheme synthase (precorrin-2 oxidase/ferrochelatase domain) (COG1648; EC 1.3.1.76): A6W98_RS10945 (WP_042461407.1, 456 aa)
  precorrin-2 + NAD(+) = sirohydrochlorin + NADH + 2 H(+)
Not found in this genome: HemA (COG0373), HemL (COG0001), FldA (COG0716), HemY (COG1232)
